Protein export - Antiquaquibacter oligotrophicus
KEGG pathway aog03060
Organism: Antiquaquibacter oligotrophicus (Prokaryotes > Bacteria > Actinomycetota > Antiquaquibacter)
Genes are placed on KEGG's reference pathway by orthology. The organism may not use every step.
Class: Genetic Information Processing > Folding, sorting and degradation

The protein export is the active transport of proteins from the cytoplasm to the exterior of the cell, or to the periplasmic compartment in Gram-negative bacteria. The sec dependent pathway is the general protein export system that transports newly synthesized proteins into or across the cell membrane. The translocation channel is formed from a conserved trimeric membrane protein complex, called the Sec61/SecY complex. The twin-arginine translocation (Tat) pathway is another protein transport system that transports folded proteins in bacteria, archaea, and chloroplasts. Many Tat systems comprise three functionally different membrane proteins, TatA, TatB, and TatC, but TatA and TatE seem to have overlapping functions, with TatA having by far the more important role.

## Genes
  secY (LH407_05470): preprotein translocase subunit SecY [K03076]
  secE (LH407_09350): preprotein translocase subunit SecE [K03073]
  secG (LH407_00440): preprotein translocase subunit SecG [K03075]
  secD (LH407_00055): protein translocase subunit SecD [K03072]
  secF (LH407_00060): protein translocase subunit SecF [K03074]
  LH407_00050: preprotein translocase subunit YajC [K03210]
  yidC (LH407_07305): membrane protein insertase YidC [K03217]
  LH407_12600: YidC/Oxa1 family membrane protein insertase [K03217]
  secA (LH407_10965): preprotein translocase subunit SecA [K03070; EC 7.4.2.8]
  ffh (LH407_12000): signal recognition particle protein [K03106; EC 3.6.5.4]
  ffs (LH407_09725): signal recognition particle sRNA small type [K01983]
  ftsY (LH407_11960): signal recognition particle-docking protein FtsY [K03110]
  tatA (LH407_00765): Sec-independent protein translocase subunit TatA [K03116]
  LH407_03085: Sec-independent protein translocase TatB [K03117]
  tatC (LH407_00770): twin-arginine translocase subunit TatC [K03118]
  lepB (LH407_12070): signal peptidase I [K03100; EC 3.4.21.89]
  lspA (LH407_06485): signal peptidase II [K03101; EC 3.4.23.36]
